Pathway: Glycerophospholipid metabolism - Candidatus Nitrosotenuis sp. DW1
KEGG pathway niu00564
Organism: Candidatus Nitrosotenuis sp. DW1 (Prokaryotes > Archaea > Nitrososphaerota > Nitrosotenuis)
The steps and any description are KEGG's general ones. This genome's genes are matched to them by orthology.
Class: Metabolism > Lipid metabolism

## Reactions
  Glycerone phosphate => sn-Glycerol 1-phosphate. sn-Glycerol 1-phosphate + NAD+ <=> Glycerone phosphate + NADH + H+ (R05679, EC 1.1.1.261). Catalysed by glycerol-1-phosphate dehydrogenase [NAD(P)+]: DSQ19_00080.
  sn-Glycerol 1-phosphate => 3-(O-Geranylgeranyl)-sn-glycerol 1-phosphate. Geranylgeranyl diphosphate + sn-Glycerol 1-phosphate <=> Diphosphate + 3-(O-Geranylgeranyl)-sn-glycerol 1-phosphate (R04158, EC 2.5.1.41). Catalysed by phosphoglycerol geranylgeranyltransferase: DSQ19_10505.
  2,3-Bis-(O-geranylgeranyl)-sn-glycerol 1-phosphate => 2,3-Bis-(O-phytanyl)-sn-glycerol 1-phosphate. 2,3-Bis-(O-phytanyl)-sn-glycerol 1-phosphate + 8 NAD+ <=> 2,3-Bis-(O-geranylgeranyl)-sn-glycerol 1-phosphate + 8 NADH + 8 H+ (R10325, EC 1.3.1.101). Catalysed by digeranylgeranylglycerophospholipid reductase: DSQ19_03605.
  2,3-Bis-(O-geranylgeranyl)-sn-glycerol 1-phosphate => 2,3-Bis-(O-phytanyl)-sn-glycerol 1-phosphate. 2,3-Bis-(O-phytanyl)-sn-glycerol 1-phosphate + 8 NADP+ <=> 2,3-Bis-(O-geranylgeranyl)-sn-glycerol 1-phosphate + 8 NADPH + 8 H+ (R10326, EC 1.3.1.101). Catalysed by digeranylgeranylglycerophospholipid reductase: DSQ19_03605.
  2,3-Bis-(O-geranylgeranyl)-sn-glycerol 1-phosphate => 2,3-Bis-(O-phytanyl)-sn-glycerol 1-phosphate. 2,3-Bis-(O-phytanyl)-sn-glycerol 1-phosphate + Acceptor <=> 2,3-Bis-(O-geranylgeranyl)-sn-glycerol 1-phosphate + Reduced acceptor (R10331, EC 1.3.7.11). Catalysed by digeranylgeranylglycerophospholipid reductase: DSQ19_03605.
  Glycerone phosphate => sn-Glycerol 1-phosphate. sn-Glycerol 1-phosphate + NADP+ <=> Glycerone phosphate + NADPH + H+ (R05680, EC 1.1.1.261). Catalysed by glycerol-1-phosphate dehydrogenase [NAD(P)+]: DSQ19_00080.
